A KEGG organism pathway
Organism: Neodiprion lecontei (redheaded pine sawfly) (Eukaryotes > Animals > Insects > Hymenoptera)
The steps and any description are KEGG's general ones. This genome's genes are matched to them by orthology.

Reactions
- O-1-Alk-1-enyl-2-acyl-sn-glycero-3-phosphoethanolamine => 1-(1-Alkenyl)-sn-glycero-3-phosphoethanolamine. O-1-Alk-1-enyl-2-acyl-sn-glycero-3-phosphoethanolamine + H2O <=> 1-(1-Alkenyl)-sn-glycero-3-phosphoethanolamine + Carboxylate (R07379, EC 3.1.1.4). Catalysed by secretory phospholipase A2: GXIVsPLA2 (107222011), 107224726, 107225462, 107227357; calcium-independent phospholipase A2: iPLA2-VIA (107225977), 107225978.
- 1-(1-Alkenyl)-sn-glycero-3-phosphoethanolamine => 1-(1-Alkenyl)-sn-glycero-3-phosphate. 1-(1-Alkenyl)-sn-glycero-3-phosphoethanolamine + H2O <=> 1-(1-Alkenyl)-sn-glycero-3-phosphate + Ethanolamine (R07388, EC 3.1.4.39). Catalysed by lysophospholipase D: 107224509.
- O-1-Alk-1-enyl-2-acyl-sn-glycero-3-phosphoethanolamine <=> 1-Alkenyl-2-acylglycerol. O-1-Alk-1-enyl-2-acyl-sn-glycero-3-phosphoethanolamine + CMP <=> 1-Alkenyl-2-acylglycerol + CDP-ethanolamine (R07384, EC 2.7.8.1). Catalysed by ethanolaminephosphotransferase: 107224919; choline/ethanolamine phosphotransferase: bbc (107216563).
- O-1-Alk-1-enyl-2-acyl-sn-glycero-3-phosphoethanolamine => 2-Acyl-1-(1-alkenyl)-sn-glycero-3-phosphate. O-1-Alk-1-enyl-2-acyl-sn-glycero-3-phosphoethanolamine + H2O <=> 2-Acyl-1-(1-alkenyl)-sn-glycero-3-phosphate + Ethanolamine (R07385, EC 3.1.4.4). Catalysed by phospholipase D1/2: Pld (107220040); phospholipase D3/4: 107222714.
- 1-Alkyl-2-acetyl-sn-glycerol => 2-Acetyl-1-alkyl-sn-glycero-3-phosphocholine. CDP-choline + 1-Alkyl-2-acetyl-sn-glycerol <=> CMP + 2-Acetyl-1-alkyl-sn-glycero-3-phosphocholine (R04321, EC 2.7.8.2). Catalysed by choline/ethanolamine phosphotransferase: bbc.
- 2-Acetyl-1-alkyl-sn-glycero-3-phosphocholine => 1-Organyl-2-lyso-sn-glycero-3-phosphocholine. 2-Acetyl-1-alkyl-sn-glycero-3-phosphocholine + H2O <=> 1-Organyl-2-lyso-sn-glycero-3-phosphocholine + Acetate (R04452, EC 3.1.1.47). Catalysed by platelet-activating factor acetylhydrolase IB subunit alpha: Lis-1 (107217338).
- 1-Organyl-2-lyso-sn-glycero-3-phosphocholine => 2-Acetyl-1-alkyl-sn-glycero-3-phosphocholine. Acetyl-CoA + 1-Organyl-2-lyso-sn-glycero-3-phosphocholine <=> CoA + 2-Acetyl-1-alkyl-sn-glycero-3-phosphocholine (R03437, EC 2.3.1.67). Catalysed by lysophosphatidylcholine acyltransferase / lyso-PAF acetyltransferase: LPCAT (107222526).
- 1-Organyl-2-lyso-sn-glycero-3-phosphocholine => 1-Radyl-2-acyl-sn-glycero-3-phosphocholine. Acyl-CoA + 1-Organyl-2-lyso-sn-glycero-3-phosphocholine <=> CoA + 1-Radyl-2-acyl-sn-glycero-3-phosphocholine (R03438, EC 2.3.1.23). Catalysed by lysophosphatidylcholine acyltransferase / lyso-PAF acetyltransferase: LPCAT.
- 1-Radyl-2-acyl-sn-glycero-3-phosphocholine => 1-Organyl-2-lyso-sn-glycero-3-phosphocholine. 1-Radyl-2-acyl-sn-glycero-3-phosphocholine + H2O <=> 1-Organyl-2-lyso-sn-glycero-3-phosphocholine + Carboxylate (R07387, EC 3.1.1.4). Catalysed by secretory phospholipase A2: GXIVsPLA2, 107224726, 107225462, 107227357; calcium-independent phospholipase A2: iPLA2-VIA, 107225978.
- 2-Acyl-1-alkyl-sn-glycero-3-phosphate => 1-Alkyl-2-acylglycerol. 2-Acyl-1-alkyl-sn-glycero-3-phosphate + H2O <=> 1-Alkyl-2-acylglycerol + Orthophosphate (R04162, EC 3.1.3.4). Catalysed by phospholipid phosphatase: wun (107222117).
- 1-Alkyl-2-acylglycerol => 1-Alkyl-2-acylglycerophosphoethanolamine. CDP-ethanolamine + 1-Alkyl-2-acylglycerol <=> CMP + 1-Alkyl-2-acylglycerophosphoethanolamine (R06364, EC 2.7.8.1). Catalysed by ethanolaminephosphotransferase: 107224919; choline/ethanolamine phosphotransferase: bbc.
- 1-Alkyl-2-acylglycerophosphoethanolamine => O-1-Alk-1-enyl-2-acyl-sn-glycero-3-phosphoethanolamine. 1-Alkyl-2-acylglycerophosphoethanolamine + 2 Ferrocytochrome b5 + Oxygen + 2 H+ <=> O-1-Alk-1-enyl-2-acyl-sn-glycero-3-phosphoethanolamine + 2 Ferricytochrome b5 + 2 H2O (R04571, EC 1.14.19.77). Catalysed by plasmanylethanolamine desaturase: Kua (107217721).
- 1-Alkyl-2-acylglycerol => 1-Radyl-2-acyl-sn-glycero-3-phosphocholine. 1-Alkyl-2-acylglycerol + CDP-choline <=> 1-Radyl-2-acyl-sn-glycero-3-phosphocholine + CMP (R07389, EC 2.7.8.2). Catalysed by choline/ethanolamine phosphotransferase: bbc.
- Acylglycerone phosphate => O-Alkylglycerone phosphate. Acylglycerone phosphate + Long-chain alcohol <=> O-Alkylglycerone phosphate + Long-chain acid anion (R04311, EC 2.5.1.26). Catalysed by alkyldihydroxyacetonephosphate synthase: Agps (107222626).

Compounds on the reference map, across all species
sn-Glycero-3-phosphocholine; Plasmenylcholine; sn-Glycero-3-phosphoethanolamine; 2-Acetyl-1-alkyl-sn-glycero-3-phosphate; 1-Alkyl-sn-glycerol; 1-Alkyl-2-acylglycerol; Acylglycerone phosphate; 1-Alkenyl-2-acylglycerol; O-Alkylglycerone phosphate; 1-Alkyl-2-acetyl-sn-glycerol; 1-Alkyl-sn-glycero-3-phosphate; 1-Organyl-2-lyso-sn-glycero-3-phosphocholine; 1-O-Alkyl-2-acetyl-3-acyl-sn-glycerol; 1-Alkyl-2-acylglycerophosphoethanolamine; 1-(1-Alkenyl)-sn-glycero-3-phosphocholine; 2-Acetyl-1-alkyl-sn-glycero-3-phosphocholine; 1-(1-Alkenyl)-sn-glycero-3-phosphoethanolamine; O-1-Alk-1-enyl-2-acyl-sn-glycero-3-phosphoethanolamine; 1-Radyl-2-acyl-sn-glycero-3-phosphocholine; 2-Acyl-1-alkyl-sn-glycero-3-phosphate; 1-(1-Alkenyl)-sn-glycerol; 1-(1-Alkenyl)-sn-glycero-3-phosphate; 2-Acyl-1-(1-alkenyl)-sn-glycero-3-phosphate; Seminolipid; Galactosyl-1-alkyl-2-acylglycerol

The pathway described above: Ether lipid metabolism - Neodiprion lecontei (redheaded pine sawfly)
KEGG pathway nlo00565
Class: Metabolism > Lipid metabolism

Related pathways
- Glycerophospholipid metabolism
